Organism: Hortaea werneckii EXF-2000. Proteins placed by automatic annotation (unreviewed entries).

Sub-pathway: 4-aminobenzoate from chorismate
Step 1 of 2: aminodeoxychorismate synthase (EC 2.6.1.85). Genes: BTJ68_05255 (A0A1Z5TC53), BTJ68_01761 (A0A1Z5TQS1)
  chorismate + L-glutamine = 4-amino-4-deoxychorismate + L-glutamate [RHEA:11672]

Sub-pathway: 7,8-dihydrofolate from 2-amino-4-hydroxy-6-hydroxymethyl-7,8-dihydropteridine diphosphate and 4-aminobenzoate
Step 1 of 2: dihydropteroate synthase (EC 2.5.1.15); 2-amino-4-hydroxy-6-hydroxymethyldihydropteridine diphosphokinase (EC 2.7.6.3); dihydroneopterin aldolase (EC 4.1.2.25). Genes: BTJ68_14209 (A0A1Z5SN24), BTJ68_06320 (A0A1Z5TDQ8)
  (7,8-dihydropterin-6-yl)methyl diphosphate + 4-aminobenzoate = 7,8-dihydropteroate + diphosphate [RHEA:19949]
  6-hydroxymethyl-7,8-dihydropterin + ATP = (7,8-dihydropterin-6-yl)methyl diphosphate + AMP + H(+) [RHEA:11412]
  7,8-dihydroneopterin = 6-hydroxymethyl-7,8-dihydropterin + glycolaldehyde [RHEA:10540]

Not placed at a step:
Member. Genes: BTJ68_00500 (A0A1Z5TU40)
  a 1,2-diacyl-sn-glycero-3-phosphoethanolamine(out) + ATP + H2O = a 1,2-diacyl-sn-glycero-3-phosphoethanolamine(in) + ADP + phosphate + H(+) [RHEA:66132]
  a 1,2-diacyl-sn-glycero-3-phospho-L-serine(out) + ATP + H2O = a 1,2-diacyl-sn-glycero-3-phospho-L-serine(in) + ADP + phosphate + H(+) [RHEA:38567]

Pathway: tetrahydrofolate biosynthesis (cofactor biosynthesis) in Hortaea werneckii EXF-2000.
